Organism: Zea mays B73
Source: MaizeGDB_E2P2_B73 E2P2 pathway table (computationally predicted pathway/genome database)

Reactions in order:
1. D-glucopyranose + ATP => D-glucopyranose 6-phosphate + ADP + H+ (EC 2.7.1.1, 2.7.1.2)
   enzyme: hexokinase, encoded by Zm00001eb076820, Zm00001eb121400, Zm00001eb141560, Zm00001eb153620, Zm00001eb154520, Zm00001eb283530, Zm00001eb285110, Zm00001eb293670, Zm00001eb353560, Zm00001eb363200, Zm00001eb382820, Zm00001eb426980
2. α-D-glucose 6-phosphate <=> β-D-fructofuranose 6-phosphate (EC 5.3.1.9)
   enzyme: glucose-6-phosphate isomerase, encoded by Zm00001eb059230, Zm00001eb101090, Zm00001eb315420
3. L-glutamine + β-D-fructofuranose 6-phosphate <=> L-glutamate + D-glucosamine 6-phosphate (EC 2.6.1.16)
   enzyme: glutamine--fructose-6-phosphate transaminase (isomerizing), encoded by Zm00001eb163520, Zm00001eb405240
4. D-glucosamine 6-phosphate + acetyl-CoA => N-acetyl-D-glucosamine 6-phosphate + H+ + coenzyme A (EC 2.3.1.4)
   enzyme: glucosamine-phosphate N-acetyltransferase, encoded by Zm00001eb189250
5. N-acetyl-D-glucosamine 6-phosphate => N-acetyl-α-D-glucosamine 1-phosphate (EC 5.4.2.3)
   enzyme: phosphoacetylglucosamine mutase, encoded by Zm00001eb119880
6. UTP + N-acetyl-α-D-glucosamine 1-phosphate + H+ => UDP-N-acetyl-α-D-glucosamine + diphosphate (EC 2.7.7.23)
   enzyme: UDP-N-acetylglucosamine diphosphorylase, encoded by Zm00001eb010380, Zm00001eb018150, Zm00001eb070940, Zm00001eb085490, Zm00001eb188860, Zm00001eb413790, Zm00001eb430780

Genes (26): Zm00001eb076820, Zm00001eb121400, Zm00001eb141560, Zm00001eb153620, Zm00001eb154520, Zm00001eb283530, Zm00001eb285110, Zm00001eb293670, Zm00001eb353560, Zm00001eb363200, Zm00001eb382820, Zm00001eb426980, Zm00001eb059230, Zm00001eb101090, Zm00001eb315420, Zm00001eb163520, Zm00001eb405240, Zm00001eb189250, Zm00001eb119880, Zm00001eb010380, Zm00001eb018150, Zm00001eb070940, Zm00001eb085490, Zm00001eb188860, Zm00001eb413790, Zm00001eb430780

Pathway name: UDP-N-acetyl-D-glucosamine biosynthesis II

Identifier: UDPNACETYLGALSYN-PWY
Synonyms: UDP-N-acetylgalactosamine biosynthesis; hexosamine biosynthetic pathway
Pathway class: UDP-N-acetyl-D-glucosamine Biosynthesis
Evidence in the reference record: computational

Summary (from the reference record of this pathway):
General Information: UDP-N-acetyl-α-D-glucosamine (UDP-GlcNAc) plays an important role in protein and lipid glycosylation in eukaryotes. The glycans on cell surface glycoproteins are instrumental for cell-cell or cell-matrix interactions, although their exact function is poorly understood [PMID 8278542]. Asn (N)-linked glycans (N-glycans) are components of most membrane-associated and secreted proteins in eukaryotic cells. N-glycans are assembled by the initial step of the transfer of a synthesized dolichol-linked oligosaccharide precursor en bloc to a nascent polypeptide chain in the endoplasmic reticulum (see dolichyl-diphosphooligosaccharide biosynthesis) [PMID 17138701]. UDP-GlcNAc also involves the generation of glycosylphosphatidylinositol linkers for anchoring a variety of cell surface molecules to the plasma membrane. Glycosylphosphatidylinositol assembly initiates with the transfer of GlcNAc from UDP-GlcNAc to an L-1-phosphatidyl-inositol (see reaction an L-1-phosphatidyl-inositol + UDP-N-acetyl-α-D-glucosamine = a 6-(N-acetyl-α-D-glucosaminyl)-1-phosphatidyl-1D-myo-inositol + UDP + H+) [PMID 15772281], which is catalyzed by O-linked N-acetylglucosamine transferases (OGTs). OGT activity is required during gametogenesis and embryogenesis [PMID 12136030]. Generation of UDP-GlcNAc is possible by both de novo synthesis (this pathway) and salvage pathways, and the respective enzymes have been identified. In Arabidopsis, enzymes have been predicted to catalyze all the steps of this pathway, but their catalytic activities remain to be ascertained.
